A KEGG organism pathway
Organism: Glaciihabitans sp. INWT7 (Prokaryotes > Bacteria > Actinomycetota > Glaciihabitans)
Projected from a reference pathway through KEGG orthologs, so not all of it need apply to this organism.

Reaction sequence 1
1) D-Glyceraldehyde 3-phosphate + Pyruvate <=> 1-Deoxy-D-xylulose 5-phosphate. Pyruvate + D-Glyceraldehyde 3-phosphate <=> 1-Deoxy-D-xylulose 5-phosphate + CO2 (R05636, EC 2.2.1.7). Catalysed by 1-deoxy-D-xylulose-5-phosphate synthase: dxs (F1C58_08505).
2) 1-Deoxy-D-xylulose 5-phosphate => 2-C-Methyl-D-erythritol 4-phosphate. 2-C-Methyl-D-erythritol 4-phosphate + NADP+ <=> 1-Deoxy-D-xylulose 5-phosphate + NADPH + H+ (R05688, EC 1.1.1.267). Catalysed by 1-deoxy-D-xylulose-5-phosphate reductoisomerase: F1C58_05735.
3) 2-C-Methyl-D-erythritol 4-phosphate => 4-(Cytidine 5'-diphospho)-2-C-methyl-D-erythritol. 2-C-Methyl-D-erythritol 4-phosphate + CTP <=> 4-(Cytidine 5'-diphospho)-2-C-methyl-D-erythritol + Diphosphate (R05633, EC 2.7.7.60). Catalysed by 2-C-methyl-D-erythritol 4-phosphate cytidylyltransferase / 2-C-methyl-D-erythritol 2,4-cyclodiphosphate synthase: F1C58_13525.
4) 4-(Cytidine 5'-diphospho)-2-C-methyl-D-erythritol => 2-Phospho-4-(cytidine 5'-diphospho)-2-C-methyl-D-erythritol. 4-(Cytidine 5'-diphospho)-2-C-methyl-D-erythritol + ATP <=> 2-Phospho-4-(cytidine 5'-diphospho)-2-C-methyl-D-erythritol + ADP (R05634, EC 2.7.1.148). Catalysed by 4-diphosphocytidyl-2-C-methyl-D-erythritol kinase: F1C58_12770.
5) 2-Phospho-4-(cytidine 5'-diphospho)-2-C-methyl-D-erythritol => 2-C-Methyl-D-erythritol 2,4-cyclodiphosphate. 2-Phospho-4-(cytidine 5'-diphospho)-2-C-methyl-D-erythritol <=> 2-C-Methyl-D-erythritol 2,4-cyclodiphosphate + CMP (R05637, EC 4.6.1.12). Catalysed by 2-C-methyl-D-erythritol 4-phosphate cytidylyltransferase / 2-C-methyl-D-erythritol 2,4-cyclodiphosphate synthase: F1C58_13525.
6) 2-C-Methyl-D-erythritol 2,4-cyclodiphosphate => 1-Hydroxy-2-methyl-2-butenyl 4-diphosphate. 2-C-Methyl-D-erythritol 2,4-cyclodiphosphate + 2 Reduced ferredoxin <=> 1-Hydroxy-2-methyl-2-butenyl 4-diphosphate + H2O + 2 Oxidized ferredoxin (R08689, EC 1.17.7.1). Catalysed by (E)-4-hydroxy-3-methylbut-2-enyl-diphosphate synthase: ispG (F1C58_05755). Alternatively: 1-Hydroxy-2-methyl-2-butenyl 4-diphosphate + H2O + Oxidized flavodoxin <=> 2-C-Methyl-D-erythritol 2,4-cyclodiphosphate + Reduced flavodoxin (R10859, EC 1.17.7.3). Catalysed by (E)-4-hydroxy-3-methylbut-2-enyl-diphosphate synthase: ispG.
7) 1-Hydroxy-2-methyl-2-butenyl 4-diphosphate => Isopentenyl diphosphate. 1-Hydroxy-2-methyl-2-butenyl 4-diphosphate + 2 Reduced ferredoxin + 2 H+ <=> Isopentenyl diphosphate + 2 Oxidized ferredoxin + H2O (R05884, EC 1.17.7.4). Catalysed by 4-hydroxy-3-methylbut-2-en-1-yl diphosphate reductase: F1C58_12170.
8) Isopentenyl diphosphate <=> Dimethylallyl diphosphate (R01123, EC 5.3.3.2). Catalysed by isopentenyl-diphosphate Delta-isomerase: F1C58_15510.

Reaction sequence 2
1) Dimethylallyl diphosphate + Isopentenyl diphosphate => Geranyl diphosphate. Dimethylallyl diphosphate + Isopentenyl diphosphate <=> Diphosphate + Geranyl diphosphate (R01658, EC 2.5.1.1). Catalysed by geranylgeranyl diphosphate synthase, type I: F1C58_06655.
2) Geranyl diphosphate + Isopentenyl diphosphate => trans,trans-Farnesyl diphosphate. Geranyl diphosphate + Isopentenyl diphosphate <=> Diphosphate + trans,trans-Farnesyl diphosphate (R02003, EC 2.5.1.10). Catalysed by geranylgeranyl diphosphate synthase, type I: F1C58_06655.
3) trans,trans-Farnesyl diphosphate + Isopentenyl diphosphate => Geranylgeranyl diphosphate. trans,trans-Farnesyl diphosphate + Isopentenyl diphosphate <=> Diphosphate + Geranylgeranyl diphosphate (R02061, EC 2.5.1.29). Catalysed by geranylgeranyl diphosphate synthase, type I: F1C58_06655.

Further reactions
* Acetyl-CoA <=> Acetoacetyl-CoA. 2 Acetyl-CoA <=> CoA + Acetoacetyl-CoA (R00238, EC 2.3.1.9). Catalysed by acetyl-CoA C-acetyltransferase: F1C58_01010.
* Geranyl diphosphate + Isopentenyl diphosphate => 2-cis,6-trans-Farnesyl diphosphate. Geranyl diphosphate + Isopentenyl diphosphate <=> 2-cis,6-trans-Farnesyl diphosphate + Diphosphate (R08528, EC 2.5.1.68). Catalysed by short-chain Z-isoprenyl diphosphate synthase: F1C58_12215.
* 1-Hydroxy-2-methyl-2-butenyl 4-diphosphate => Dimethylallyl diphosphate. Dimethylallyl diphosphate + 2 Oxidized ferredoxin + H2O <=> 1-Hydroxy-2-methyl-2-butenyl 4-diphosphate + 2 Reduced ferredoxin + 2 H+ (R08210, EC 1.17.7.4). Catalysed by 4-hydroxy-3-methylbut-2-en-1-yl diphosphate reductase: F1C58_12170.
* trans,trans-Farnesyl diphosphate => di-trans,poly-cis-Undecaprenyl diphosphate. trans,trans-Farnesyl diphosphate + 8 Isopentenyl diphosphate <=> di-trans,poly-cis-Undecaprenyl diphosphate + 8 Diphosphate (R06447, EC 2.5.1.31). Catalysed by undecaprenyl diphosphate synthase: F1C58_09065.

The pathway described above: Terpenoid backbone biosynthesis - Glaciihabitans sp. INWT7
KEGG pathway gln00900
Class: Metabolism > Metabolism of terpenoids and polyketides

Modules complete in this genome
* C10-C20 isoprenoid biosynthesis, bacteria (M00364)
* C10-C20 isoprenoid biosynthesis, archaea (M00365)
* C5 isoprenoid biosynthesis, non-mevalonate pathway (M00096)
